Pathway: Porphyrin metabolism - Tenacibaculum todarodis
KEGG pathway ten00860
Organism: Tenacibaculum todarodis (Prokaryotes > Bacteria > Bacteroidota > Tenacibaculum)
Derived from the reference map by orthology, which does not show that the pathway is active here.
Only part of this genome's gene assignments is listed here.
Class: Metabolism > Metabolism of cofactors and vitamins

Heme biosynthesis, plants and bacteria, glutamate => heme (module M00121, complete in this genome)
Step 1: L-Glutamate => L-Glutamyl-tRNA(Glu). tRNA(Glu) + L-Glutamate + ATP <=> L-Glutamyl-tRNA(Glu) + Diphosphate + AMP (R05578, EC 6.1.1.17). Catalysed by glutamyl-tRNA synthetase: LPB136_10830.
Step 2: L-Glutamyl-tRNA(Glu) => (S)-4-Amino-5-oxopentanoate. L-Glutamyl-tRNA(Glu) + NADPH + H+ <=> (S)-4-Amino-5-oxopentanoate + tRNA(Glu) + NADP+ (R04109, EC 1.2.1.70). Catalysed by glutamyl-tRNA reductase: LPB136_06320.
Step 3: (S)-4-Amino-5-oxopentanoate => 5-Aminolevulinate. 5-Aminolevulinate <=> (S)-4-Amino-5-oxopentanoate (R02272, EC 5.4.3.8). Catalysed by glutamate-1-semialdehyde 2,1-aminomutase: LPB136_06300.
Step 4: 5-Aminolevulinate => Porphobilinogen. 2 5-Aminolevulinate <=> Porphobilinogen + 2 H2O (R00036, EC 4.2.1.24). Catalysed by porphobilinogen synthase: LPB136_06310.
Step 5: Porphobilinogen => Hydroxymethylbilane. 4 Porphobilinogen + H2O <=> Hydroxymethylbilane + 4 Ammonia (R00084, EC 2.5.1.61). Catalysed by hydroxymethylbilane synthase: LPB136_06315.
Step 6: Hydroxymethylbilane => Uroporphyrinogen III. Hydroxymethylbilane <=> Uroporphyrinogen III + H2O (R03165, EC 4.2.1.75). Catalysed by uroporphyrinogen-III synthase: LPB136_10270.
Step 7: Uroporphyrinogen III => Coproporphyrinogen III. Uroporphyrinogen III <=> Coproporphyrinogen III + 4 CO2 (R03197, EC 4.1.1.37). Catalysed by uroporphyrinogen decarboxylase: LPB136_06295.
Step 8: Coproporphyrinogen III => Protoporphyrinogen IX. Coproporphyrinogen III + Oxygen <=> Protoporphyrinogen IX + 2 CO2 + 2 H2O (R03220, EC 1.3.3.3). Catalysed by coproporphyrinogen III oxidase: LPB136_06280. Alternatively: Coproporphyrinogen III + 2 S-Adenosyl-L-methionine <=> Protoporphyrinogen IX + 2 CO2 + 2 L-Methionine + 2 5'-Deoxyadenosine (R06895, EC 1.3.98.3). Catalysed by oxygen-independent coproporphyrinogen III oxidase: LPB136_06935.
Step 9: Protoporphyrinogen IX => Protoporphyrin. Reaction R03222 or R09489 or R12605.
Step 10: Protoporphyrin => Heme. Protoporphyrin + Fe2+ <=> Heme + 2 H+ (R00310, EC 4.98.1.1). Catalysed by protoporphyrin/coproporphyrin ferrochelatase: LPB136_06335.

Siroheme biosynthesis, glutamyl-tRNA => siroheme (module M00846, partly present)
Step 1: L-Glutamyl-tRNA(Glu) => (S)-4-Amino-5-oxopentanoate. Reaction R04109 (LPB136_06320), as in step 2 of module M00121.
Step 2: (S)-4-Amino-5-oxopentanoate => 5-Aminolevulinate. Reaction R02272 (LPB136_06300), as in step 3 of module M00121.
Step 3: 5-Aminolevulinate => Porphobilinogen. Reaction R00036 (LPB136_06310), as in step 4 of module M00121.
Step 4: Porphobilinogen => Hydroxymethylbilane. Reaction R00084 (LPB136_06315), as in step 5 of module M00121.
Step 5: Hydroxymethylbilane => Uroporphyrinogen III. Reaction R03165 (LPB136_10270), as in step 6 of module M00121.
Step 6: Uroporphyrinogen III => Precorrin 2. 2 S-Adenosyl-L-methionine + Uroporphyrinogen III <=> 2 S-Adenosyl-L-homocysteine + Precorrin 2 (R03194, EC 2.1.1.107). Catalysed by uroporphyrin-III C-methyltransferase: LPB136_13120.
Step 7: Precorrin 2 => Sirohydrochlorin. Precorrin 2 + NAD+ <=> Sirohydrochlorin + NADH + H+ (R03947, EC 1.3.1.76). Catalysed by precorrin-2 dehydrogenase: LPB136_13125.
Step 8: Sirohydrochlorin => Siroheme. Reaction R02864.

Further reactions
* Cob(II)yrinate a,c diamide => Adenosyl cobyrinate a,c diamide. 2 ATP + 2 Cob(II)yrinate a,c diamide + [Reduced NADPH---hemoprotein reductase] <=> 2 Triphosphate + 2 Adenosyl cobyrinate a,c diamide + [Oxidized NADPH---hemoprotein reductase] (R12184, EC 2.5.1.17). Catalysed by cob(I)alamin adenosyltransferase: LPB136_01425.
* Coproporphyrin III => Fe-coproporphyrin III. Fe-coproporphyrin III + 2 H+ <=> Coproporphyrin III + Fe2+ (R11329, EC 4.99.1.9). Catalysed by protoporphyrin/coproporphyrin ferrochelatase: LPB136_06335.
* Cob(I)yrinate a,c diamide => Adenosyl cobyrinate a,c diamide. Cob(I)yrinate a,c diamide + ATP <=> Adenosyl cobyrinate a,c diamide + Triphosphate (R05220, EC 2.5.1.17). Catalysed by cob(I)alamin adenosyltransferase: LPB136_01425.
* Uroporphyrinogen I => Coproporphyrinogen I. Uroporphyrinogen I <=> Coproporphyrinogen I + 4 CO2 (R04972, EC 4.1.1.37). Catalysed by uroporphyrinogen decarboxylase: LPB136_06295.
* Heme => Heme O. Heme + H2O + trans,trans-Farnesyl diphosphate <=> Heme O + Diphosphate (R07411, EC 2.5.1.141). Catalysed by heme o synthase: LPB136_09355.
* Heme O => Heme A. Heme O + H2O + 2 Acceptor <=> Heme A + 2 Reduced acceptor (R07412, EC 1.17.99.9). Catalysed by heme a synthase: LPB136_09535.
* Cob(I)alamin => Cobamide coenzyme. ATP + Cob(I)alamin <=> Triphosphate + Cobamide coenzyme (R01492, EC 2.5.1.17). Catalysed by cob(I)alamin adenosyltransferase: LPB136_01425.
* Cobinamide => Adenosyl cobinamide. ATP + Cobinamide <=> Triphosphate + Adenosyl cobinamide (R07268, EC 2.5.1.17). Catalysed by cob(I)alamin adenosyltransferase: LPB136_01425.

Modules complete in this genome
* Heme biosynthesis, plants and bacteria, glutamate => heme (M00121)
